Organism: Miscanthus sinensis
Source: MapMan bin assignment (PLAZA 5.0)

Genes assigned to this bin (8):
Misin03G037800, Misin04G000600, Misin09G072800, Misin10G061500, Misin14G053600, Misin15G060100, Misin18G004900, Misin18G008200

MapMan bin: RNA biosynthesis > transcriptional regulation > transcriptional repression > LEUNIG-SEUSS repressor complex > adapter component SEU/SLK
Identifier: 15.5.51.6.2
Parent bin: RNA biosynthesis > transcriptional regulation > transcriptional repression > LEUNIG-SEUSS repressor complex
